AGORA2 Bacteroides xylanisolvens ERR2230097: Fatty acid oxidation
Organism: Bacteroides xylanisolvens ERR2230097
3 reactions and 8 genes.

1. Acetyl Coenzyme A Carboxylase, EC 6.4.1.2
   Acetyl-CoA + ATP + Bicarbonate -> ADP + H+ + Malonyl-CoA + phosphate  (cytosol)
   Genes: ERR2230097.contigs.RAST.CDS.3081 or ERR2230097.contigs.RAST.CDS.1707

2. Malonyl Coenzyme A-Acp Transacylase, EC 2.3.1.85
   acyl carrier protein + Malonyl-CoA <-> CoA + Malonyl-[acyl-carrier protein]  (cytosol)
   Genes: ERR2230097.contigs.RAST.CDS.553

3. Acetyl Coenzyme A Acp Transacylase, EC 2.3.1.38
   acyl carrier protein + Acetyl-CoA <-> Acetyl-ACP + CoA  (cytosol)
   Genes: (ERR2230097.contigs.RAST.CDS.2592 or ERR2230097.contigs.RAST.CDS.5337) and (ERR2230097.contigs.RAST.CDS.1160 or ERR2230097.contigs.RAST.CDS.2483 or ERR2230097.contigs.RAST.CDS.2485)